Organism: Mus musculus
Source: Rat Genome Database disease ontology annotations
Evidence codes: ISO sequence orthology

Genes annotated directly (1):
- Vax1 (ventral anterior homeobox 1): ISO from OMIM; ISO from ClinVar PMID:25741868

Disease: syndromic microphthalmia 11
A syndromic microphthalmia characterized by microphthalmia, cleft lip and palate, and agenesis of the corpus callosum that has material basis in homozygous or compound heterozygous mutation in VAX1 on chromosome 10q25.3.
Identifier: DOID:0111804
Synonyms: MCOPS11; VAX1-RELATED CONDITION
Parent terms: is a syndromic microphthalmia
